Pathway: Fatty acid degradation - Uloborus diversus
KEGG pathway udv00071
Organism: Uloborus diversus (Eukaryotes > Animals > other Arthropods > Chelicerates)
Genes are placed on KEGG's reference pathway by orthology. The organism may not use every step.
Only part of this genome's gene assignments is listed here.
Class: Metabolism > Lipid metabolism

## beta-Oxidation (module M00087, complete in this genome)
Step 1: Palmitoyl-CoA => trans-Hexadec-2-enoyl-CoA. Palmitoyl-CoA + FAD <=> trans-Hexadec-2-enoyl-CoA + FADH2 (R01279, EC 1.3.3.6, 1.3.8.7, 1.3.8.9). Catalysed by acyl-CoA oxidase: ACOX1 (129217771), 129223269, 129223280, 129224058; acyl-CoA dehydrogenase: Mcad (129230162); very long chain acyl-CoA dehydrogenase: 129219424, 129232459.
Step 2: trans-Hexadec-2-enoyl-CoA <=> (S)-3-Hydroxyhexadecanoyl-CoA. (S)-3-Hydroxyhexadecanoyl-CoA <=> trans-Hexadec-2-enoyl-CoA + H2O (R04738, EC 4.2.1.17). Catalysed by enoyl-CoA hydratase: Echs1 (129216003); enoyl-CoA hydratase / long-chain 3-hydroxyacyl-CoA dehydrogenase: Mtpalpha (129228182).
Step 3: (S)-3-Hydroxyhexadecanoyl-CoA <=> 3-Oxopalmitoyl-CoA. (S)-3-Hydroxyhexadecanoyl-CoA + NAD+ <=> 3-Oxopalmitoyl-CoA + NADH + H+ (R04737, EC 1.1.1.211, 1.1.1.35). Catalysed by 3-hydroxyacyl-CoA dehydrogenase: 129220302; enoyl-CoA hydratase / long-chain 3-hydroxyacyl-CoA dehydrogenase: Mtpalpha.
Step 4: 3-Oxopalmitoyl-CoA <=> Tetradecanoyl-CoA + Acetyl-CoA. Tetradecanoyl-CoA + Acetyl-CoA <=> CoA + 3-Oxopalmitoyl-CoA (R03991, EC 2.3.1.16). Catalysed by acetyl-CoA acyltransferase 2: yip2 (129231821); acetyl-CoA acyltransferase: Mtpbeta (129221597).
Step 5: Tetradecanoyl-CoA => trans-Tetradec-2-enoyl-CoA. Tetradecanoyl-CoA + FAD <=> trans-Tetradec-2-enoyl-CoA + FADH2 (R03990, EC 1.3.3.6, 1.3.8.7, 1.3.8.9). Catalysed by acyl-CoA oxidase: ACOX1, 129223269, 129223280, 129224058; acyl-CoA dehydrogenase: Mcad; very long chain acyl-CoA dehydrogenase: 129219424, 129232459.
Step 6: trans-Tetradec-2-enoyl-CoA <=> (S)-3-Hydroxytetradecanoyl-CoA. (S)-3-Hydroxytetradecanoyl-CoA <=> trans-Tetradec-2-enoyl-CoA + H2O (R04740, EC 4.2.1.17). Catalysed by enoyl-CoA hydratase: Echs1; enoyl-CoA hydratase / long-chain 3-hydroxyacyl-CoA dehydrogenase: Mtpalpha.
Step 7: (S)-3-Hydroxytetradecanoyl-CoA <=> 3-Oxotetradecanoyl-CoA. (S)-3-Hydroxytetradecanoyl-CoA + NAD+ <=> 3-Oxotetradecanoyl-CoA + NADH (R04739, EC 1.1.1.211, 1.1.1.35). Catalysed by 3-hydroxyacyl-CoA dehydrogenase: 129220302; enoyl-CoA hydratase / long-chain 3-hydroxyacyl-CoA dehydrogenase: Mtpalpha.
Step 8: 3-Oxotetradecanoyl-CoA <=> Lauroyl-CoA + Acetyl-CoA. Lauroyl-CoA + Acetyl-CoA <=> CoA + 3-Oxotetradecanoyl-CoA (R03858, EC 2.3.1.16). Catalysed by acetyl-CoA acyltransferase 2: yip2; acetyl-CoA acyltransferase: Mtpbeta.
Step 9: Lauroyl-CoA => 2-trans-Dodecenoyl-CoA. Lauroyl-CoA + FAD <=> 2-trans-Dodecenoyl-CoA + FADH2 (R03857, EC 1.3.3.6, 1.3.8.7). Catalysed by acyl-CoA oxidase: ACOX1, 129223269, 129223280, 129224058; acyl-CoA dehydrogenase: Mcad.
Step 10: 2-trans-Dodecenoyl-CoA <=> (S)-3-Hydroxydodecanoyl-CoA. (S)-3-Hydroxydodecanoyl-CoA <=> 2-trans-Dodecenoyl-CoA + H2O (R04170, EC 4.2.1.17). Catalysed by enoyl-CoA hydratase: Echs1; enoyl-CoA hydratase / long-chain 3-hydroxyacyl-CoA dehydrogenase: Mtpalpha.
Step 11: (S)-3-Hydroxydodecanoyl-CoA <=> 3-Oxododecanoyl-CoA. (S)-3-Hydroxydodecanoyl-CoA + NAD+ <=> 3-Oxododecanoyl-CoA + NADH + H+ (R04741, EC 1.1.1.211, 1.1.1.35). Catalysed by 3-hydroxyacyl-CoA dehydrogenase: 129220302; enoyl-CoA hydratase / long-chain 3-hydroxyacyl-CoA dehydrogenase: Mtpalpha.
Step 12: 3-Oxododecanoyl-CoA <=> Decanoyl-CoA + Acetyl-CoA. Decanoyl-CoA + Acetyl-CoA <=> CoA + 3-Oxododecanoyl-CoA (R04742, EC 2.3.1.16). Catalysed by acetyl-CoA acyltransferase 2: yip2; acetyl-CoA acyltransferase: Mtpbeta.
Step 13: Decanoyl-CoA => trans-Dec-2-enoyl-CoA. Decanoyl-CoA + FAD <=> trans-Dec-2-enoyl-CoA + FADH2 (R04754, EC 1.3.3.6, 1.3.8.7). Catalysed by acyl-CoA oxidase: ACOX1, 129223269, 129223280, 129224058; acyl-CoA dehydrogenase: Mcad.
Step 14: trans-Dec-2-enoyl-CoA <=> (S)-Hydroxydecanoyl-CoA. (S)-Hydroxydecanoyl-CoA <=> trans-Dec-2-enoyl-CoA + H2O (R04744, EC 4.2.1.17). Catalysed by enoyl-CoA hydratase: Echs1; enoyl-CoA hydratase / long-chain 3-hydroxyacyl-CoA dehydrogenase: Mtpalpha.
Step 15: (S)-Hydroxydecanoyl-CoA <=> 3-Oxodecanoyl-CoA. (S)-Hydroxydecanoyl-CoA + NAD+ <=> 3-Oxodecanoyl-CoA + NADH + H+ (R04743, EC 1.1.1.211, 1.1.1.35). Catalysed by 3-hydroxyacyl-CoA dehydrogenase: 129220302; enoyl-CoA hydratase / long-chain 3-hydroxyacyl-CoA dehydrogenase: Mtpalpha.
Step 16: 3-Oxodecanoyl-CoA <=> Octanoyl-CoA + Acetyl-CoA. Octanoyl-CoA + Acetyl-CoA <=> CoA + 3-Oxodecanoyl-CoA (R03778, EC 2.3.1.16). Catalysed by acetyl-CoA acyltransferase 2: yip2; acetyl-CoA acyltransferase: Mtpbeta.
Step 17: Octanoyl-CoA => trans-Oct-2-enoyl-CoA. Octanoyl-CoA + FAD <=> trans-Oct-2-enoyl-CoA + FADH2 (R03777, EC 1.3.3.6, 1.3.8.7). Catalysed by acyl-CoA oxidase: ACOX1, 129223269, 129223280, 129224058; acyl-CoA dehydrogenase: Mcad.
Step 18: trans-Oct-2-enoyl-CoA <=> (S)-3-Hydroxyoctanoyl-CoA. (S)-3-Hydroxyoctanoyl-CoA <=> trans-Oct-2-enoyl-CoA + H2O (R04746, EC 4.2.1.17). Catalysed by enoyl-CoA hydratase: Echs1; enoyl-CoA hydratase / long-chain 3-hydroxyacyl-CoA dehydrogenase: Mtpalpha.
Step 19: (S)-3-Hydroxyoctanoyl-CoA <=> 3-Oxooctanoyl-CoA. (S)-3-Hydroxyoctanoyl-CoA + NAD+ <=> 3-Oxooctanoyl-CoA + NADH + H+ (R04745, EC 1.1.1.211, 1.1.1.35). Catalysed by 3-hydroxyacyl-CoA dehydrogenase: 129220302; enoyl-CoA hydratase / long-chain 3-hydroxyacyl-CoA dehydrogenase: Mtpalpha.
Step 20: 3-Oxooctanoyl-CoA <=> Hexanoyl-CoA + Acetyl-CoA. Hexanoyl-CoA + Acetyl-CoA <=> CoA + 3-Oxooctanoyl-CoA (R04747, EC 2.3.1.16). Catalysed by acetyl-CoA acyltransferase 2: yip2; acetyl-CoA acyltransferase: Mtpbeta.
Step 21: Hexanoyl-CoA => trans-Hex-2-enoyl-CoA. Hexanoyl-CoA + FAD <=> trans-Hex-2-enoyl-CoA + FADH2 (R04751, EC 1.3.3.6, 1.3.8.1, 1.3.8.7). Catalysed by acyl-CoA oxidase: ACOX1, 129223269, 129223280, 129224058; butyryl-CoA dehydrogenase: 129229317, Arc42 (129234612); acyl-CoA dehydrogenase: Mcad.
Step 22: trans-Hex-2-enoyl-CoA <=> (S)-Hydroxyhexanoyl-CoA. (S)-Hydroxyhexanoyl-CoA <=> trans-Hex-2-enoyl-CoA + H2O (R04749, EC 4.2.1.17). Catalysed by enoyl-CoA hydratase: Echs1; enoyl-CoA hydratase / long-chain 3-hydroxyacyl-CoA dehydrogenase: Mtpalpha.
Step 23: (S)-Hydroxyhexanoyl-CoA <=> 3-Oxohexanoyl-CoA. (S)-Hydroxyhexanoyl-CoA + NAD+ <=> 3-Oxohexanoyl-CoA + NADH + H+ (R04748, EC 1.1.1.211, 1.1.1.35). Catalysed by 3-hydroxyacyl-CoA dehydrogenase: 129220302; enoyl-CoA hydratase / long-chain 3-hydroxyacyl-CoA dehydrogenase: Mtpalpha.
Step 24: 3-Oxohexanoyl-CoA <=> Butanoyl-CoA + Acetyl-CoA. Acetyl-CoA + Butanoyl-CoA <=> CoA + 3-Oxohexanoyl-CoA (R01177, EC 2.3.1.16, 2.3.1.9). Catalysed by acetyl-CoA C-acetyltransferase: 129221478, 129221871, 129233920; acetyl-CoA acyltransferase 2: yip2; acetyl-CoA acyltransferase: Mtpbeta.
Step 25: Butanoyl-CoA => Crotonoyl-CoA. Butanoyl-CoA + FAD <=> FADH2 + Crotonoyl-CoA (R01175, EC 1.3.3.6, 1.3.8.1, 1.3.8.7). Catalysed by acyl-CoA oxidase: ACOX1, 129223269, 129223280, 129224058; butyryl-CoA dehydrogenase: 129229317, Arc42; acyl-CoA dehydrogenase: Mcad.
Step 26: Crotonoyl-CoA <=> (S)-3-Hydroxybutanoyl-CoA. (S)-3-Hydroxybutanoyl-CoA <=> Crotonoyl-CoA + H2O (R03026, EC 4.2.1.17). Catalysed by enoyl-CoA hydratase: Echs1; enoyl-CoA hydratase / long-chain 3-hydroxyacyl-CoA dehydrogenase: Mtpalpha.
Step 27: (S)-3-Hydroxybutanoyl-CoA <=> Acetoacetyl-CoA. (S)-3-Hydroxybutanoyl-CoA + NAD+ <=> Acetoacetyl-CoA + NADH + H+ (R01975, EC 1.1.1.35). Catalysed by 3-hydroxyacyl-CoA dehydrogenase: 129220302.
Step 28: Acetoacetyl-CoA <=> Acetyl-CoA. 2 Acetyl-CoA <=> CoA + Acetoacetyl-CoA (R00238, EC 2.3.1.16, 2.3.1.9). Catalysed by acetyl-CoA C-acetyltransferase: 129221478, 129221871, 129233920; acetyl-CoA acyltransferase 2: yip2; acetyl-CoA acyltransferase: Mtpbeta.

## Further reactions
* Hexadecanoic acid <=> Palmitoyl-CoA. ATP + Hexadecanoic acid + CoA <=> AMP + Palmitoyl-CoA + Diphosphate (R01280, EC 6.2.1.3). Catalysed by long-chain-fatty-acid---CoA ligase: 129217140, 129218170, Acsl (129219416), 129220283, 129220810, 129224274, 129234072.
* L-Palmitoylcarnitine => Palmitoyl-CoA. Palmitoyl-CoA + L-Carnitine <=> CoA + L-Palmitoylcarnitine (R01923, EC 2.3.1.21). Catalysed by carnitine O-palmitoyltransferase 1, liver isoform: 129228605, 129229264, 129230745; carnitine O-palmitoyltransferase 2: 129222749, 129232540.
* Glutaryl-CoA => Crotonoyl-CoA. Glutaryl-CoA + FAD <=> FADH2 + Crotonoyl-CoA + CO2 (R02487, EC 1.3.8.6). Catalysed by glutaryl-CoA dehydrogenase: 129225135.
* cis,cis-3,6-Dodecadienoyl-CoA <=> trans,cis-Lauro-2,6-dienoyl-CoA (R04756, EC 5.3.3.8). Catalysed by Delta3-Delta2-enoyl-CoA isomerase: 129220441; Delta3-Delta2-enoyl-CoA isomerase: 129229213.
* Primary alcohol <=> Aldehyde. Primary alcohol + NAD+ <=> Aldehyde + NADH + H+ (R00623, EC 1.1.1.1). Catalysed by S-(hydroxymethyl)glutathione dehydrogenase / alcohol dehydrogenase: Fdh (129228124), 129230261, 129230692, 129230693.
* Aldehyde <=> Fatty acid. Aldehyde + NAD+ + H2O <=> Fatty acid + NADH + H+ (R00631, EC 1.2.1.3). Catalysed by aldehyde dehydrogenase (NAD+): 129217001, 129220417, 129221428, 129225811; aldehyde dehydrogenase family 9 member A1: 129222163; aldehyde dehydrogenase family 7 member A1: Aldh7A1 (129223011).
* Fatty acid => omega-Hydroxy fatty acid. Fatty acid + Oxygen + [Reduced NADPH---hemoprotein reductase] <=> omega-Hydroxy fatty acid + [Oxidized NADPH---hemoprotein reductase] + H2O (R01348, EC 1.14.14.80). Catalysed by long-chain fatty acid omega-monooxygenase: 129234355.

## Modules complete in this genome
* beta-Oxidation, acyl-CoA synthesis (M00086)
* beta-Oxidation (M00087)
